Assembly of pre-replication complex

Organism: Oryza brachyantha
Source: Plant Reactome R-OBR-9640882

Inferred computationally, by protein orthology, from the curated rice pathway; names of forms and residue numbers follow that pathway's proteins.

Part of: G1/S transition

Steps (the source gives no order; links and order are inferred where one step's product is used by another):

Step 1. Binding of ORC at replication origin
Equation: ATP + ORC1-6 + origin of replication -> Origin of replication:ORC1-6
Takes place in: nucleoplasm
Where:
  ORC1-6 = complex of OB06G15250, OB03G16330, LOC102710439, LOC102722452, OB03G41860, OB07G28620
  Origin of replication:ORC1-6 = complex of ORC1-6, origin of replication
Leads to: step 2

Step 2. Recruitment of Cdc6 and CDT1
Equation: CDT1 + OB01G46480 + Origin of replication:ORC1-6 -> ORC:origin:CDT1:Cdc6
Takes place in: nucleoplasm
Where:
  CDT1 = any of OB04G12570, OB10G21180
  ORC:origin:CDT1:Cdc6 = complex of CDT1, OB01G46480, Origin of replication:ORC1-6
Leads to: step 3

Step 3. Loading of MCM2-7
Equation: MCM2-7 + ATP + ORC:origin:CDT1:Cdc6 -> ADP + Pre-RC + CDT1
Takes place in: nucleoplasm
Where:
  MCM2-7 = complex of LOC102714416, LOC102705422, LOC102718231, Homologues of MCM5, LOC102706656, MCM7
  Homologues of MCM5 = any of OB02G42770, LOC102701225
  Pre-RC = complex of 2 MCM2-7, ORC1-6, OB01G46480
Leads to: step 2
Leads on, in another pathway, to: Displacement of CDC6 from pre-replication complex (in Activation of pre-replication complex); MCM2-7 mediated fork unwinding (in DNA replication Initiation)

Participating genes (16): LOC102701225, LOC102705422, LOC102706656, LOC102710439, LOC102714416, LOC102718231, LOC102722452, MCM7, OB01G46480, OB02G42770, OB03G16330, OB03G41860, OB04G12570, OB06G15250, OB07G28620, OB10G21180